Organism: Flexibacter flexilis DSM 6793. Proteins placed by automatic annotation (unreviewed entries).

Other members. Genes: efp (SAMN05421780_107144, A0A1I1KNE4)

Pathway: polypeptide chain elongation (protein biosynthesis) in Flexibacter flexilis DSM 6793.
